Aminoacyl-tRNA synthetases in Acetomicrobium mobile DSM 13181

Genome GCF_000266925.1 (Synergistota); 22 of 26 orthologous groups present.

- AlaS, Alanyl-tRNA synthetase (COG0013; EC 6.1.1.7): ANAMO_RS03860 (WP_014806655.1, 880 aa)
  tRNA(Ala) + L-alanine + ATP = L-alanyl-tRNA(Ala) + AMP + diphosphate
- ArgS, Arginyl-tRNA synthetase (COG0018; EC 6.1.1.19): ANAMO_RS01825 (WP_014806263.1, 558 aa)
  tRNA(Arg) + L-arginine + ATP = L-arginyl-tRNA(Arg) + AMP + diphosphate
- AspS, Aspartyl-tRNA synthetase (COG0173; EC 6.1.1.12): ANAMO_RS08035 (WP_014807450.1, 605 aa)
  tRNA(Asp) + L-aspartate + ATP = L-aspartyl-tRNA(Asp) + AMP + diphosphate
- CysS, Cysteinyl-tRNA synthetase (COG0215; EC 6.1.1.16): ANAMO_RS03960 (WP_014806674.1, 474 aa)
  tRNA(Cys) + L-cysteine + ATP = L-cysteinyl-tRNA(Cys) + AMP + diphosphate
- GatA, Asp-tRNAAsn/Glu-tRNAGln amidotransferase A subunit or related amidase (COG0154; EC 6.3.5.7): ANAMO_RS07395 (WP_014807329.1, 493 aa)
  L-glutamyl-tRNA(Gln) + L-glutamine + ATP + H2O = L-glutaminyl-tRNA(Gln) + L-glutamate + ADP + phosphate + H(+)
- GatB, Asp-tRNAAsn/Glu-tRNAGln amidotransferase B subunit (COG0064): ANAMO_RS07390 (WP_014807328.1, 486 aa)
- GatC, Asp-tRNAAsn/Glu-tRNAGln amidotransferase C subunit (COG0721): ANAMO_RS07400 (WP_014807330.1, 105 aa)
- GlyS, Glycyl-tRNA synthetase beta subunit (COG0751; EC 6.1.1.14): ANAMO_RS03405 (WP_014806571.1, 694 aa)
  tRNA(Gly) + glycine + ATP = glycyl-tRNA(Gly) + AMP + diphosphate
- GlyQ, Glycyl-tRNA synthetase alpha subunit (COG0752; EC 6.1.1.14): ANAMO_RS03400 (WP_014806570.1, 293 aa)
  tRNA(Gly) + glycine + ATP = glycyl-tRNA(Gly) + AMP + diphosphate
- HisS, Histidyl-tRNA synthetase (COG0124; EC 6.1.1.21): ANAMO_RS08040 (WP_014807451.1, 422 aa)
  tRNA(His) + L-histidine + ATP = L-histidyl-tRNA(His) + AMP + diphosphate + H(+)
- IleS, Isoleucyl-tRNA synthetase (COG0060; EC 6.1.1.5): ANAMO_RS04610 (WP_014806789.1, 928 aa)
  tRNA(Ile) + L-isoleucine + ATP = L-isoleucyl-tRNA(Ile) + AMP + diphosphate
- LeuS, Leucyl-tRNA synthetase (COG0495; EC 6.1.1.4): ANAMO_RS02950 (WP_014806480.1, 823 aa)
  tRNA(Leu) + L-leucine + ATP = L-leucyl-tRNA(Leu) + AMP + diphosphate
- LysU, Lysyl-tRNA synthetase (class II) (COG1190; EC 6.1.1.6): ANAMO_RS07410 (WP_014807332.1, 506 aa)
  tRNA(Lys) + L-lysine + ATP = L-lysyl-tRNA(Lys) + AMP + diphosphate
- MetG, Methionyl-tRNA synthetase (COG0143; EC 6.1.1.10): ANAMO_RS02285 (WP_014806354.1, 646 aa)
  tRNA(Met) + L-methionine + ATP = L-methionyl-tRNA(Met) + AMP + diphosphate
- PheS, Phenylalanyl-tRNA synthetase alpha subunit (COG0016; EC 6.1.1.20): ANAMO_RS04500 (WP_052312735.1, 331 aa)
  tRNA(Phe) + L-phenylalanine + ATP = L-phenylalanyl-tRNA(Phe) + AMP + diphosphate + H(+)
- PheT, Phenylalanyl-tRNA synthetase beta subunit (COG0072; EC 6.1.1.20): ANAMO_RS04495 (WP_014806774.1, 797 aa)
  tRNA(Phe) + L-phenylalanine + ATP = L-phenylalanyl-tRNA(Phe) + AMP + diphosphate + H(+)
- ProS, Prolyl-tRNA synthetase (COG0442; EC 6.1.1.15): ANAMO_RS08955 (WP_014807628.1, 479 aa)
  tRNA(Pro) + L-proline + ATP = L-prolyl-tRNA(Pro) + AMP + diphosphate
- SerS, Seryl-tRNA synthetase (COG0172; EC 6.1.1.11): ANAMO_RS03990 (WP_014806680.1, 426 aa)
  (1) tRNA(Ser) + L-serine + ATP = L-seryl-tRNA(Ser) + AMP + diphosphate + H(+). (2) tRNA(Sec) + L-serine + ATP = L-seryl-tRNA(Sec) + AMP + diphosphate + H(+)
- TrpS, Tryptophanyl-tRNA synthetase (COG0180; EC 6.1.1.2): ANAMO_RS04790 (WP_041459762.1, 330 aa)
  tRNA(Trp) + L-tryptophan + ATP = L-tryptophyl-tRNA(Trp) + AMP + diphosphate + H(+)
- TyrS, Tyrosyl-tRNA synthetase (COG0162; EC 6.1.1.1): ANAMO_RS08575 (WP_014807553.1, 426 aa)
  tRNA(Tyr) + L-tyrosine + ATP = L-tyrosyl-tRNA(Tyr) + AMP + diphosphate + H(+)
- ThrS, Threonyl-tRNA synthetase (COG0441; EC 6.1.1.3): ANAMO_RS04530 (WP_014806781.1, 624 aa), ANAMO_RS08165 (WP_014807476.1, 551 aa)
  tRNA(Thr) + L-threonine + ATP = L-threonyl-tRNA(Thr) + AMP + diphosphate + H(+)
- ValS, Valyl-tRNA synthetase (COG0525; EC 6.1.1.9): ANAMO_RS03720 (WP_014806627.1, 890 aa)
  tRNA(Val) + L-valine + ATP = L-valyl-tRNA(Val) + AMP + diphosphate
Not found in this genome: AsnS (COG0017), GRS1 (COG0423), LysS (COG1384), SepRS (COG2024)
